Ribosome - Caulobacter segnis
KEGG pathway cse03010
Organism: Caulobacter segnis (Prokaryotes > Bacteria > Alphaproteobacteria > Caulobacter)
Derived from the reference map by orthology, which does not show that the pathway is active here.
Class: Genetic Information Processing > Translation

Genes:
Cseg_R0002: 16S ribosomal RNA [K01977]
Cseg_R0016: 16S ribosomal RNA [K01977]
Cseg_R0005: 23S ribosomal RNA [K01980]
Cseg_R0019: 23S ribosomal RNA [K01980]
Cseg_R0006: 5S ribosomal RNA [K01985]
Cseg_R0020: 5S ribosomal RNA [K01985]
Cseg_4075: ribosomal protein S1 [K02945]
Cseg_2210: ribosomal protein S2 [K02967]
Cseg_1497: ribosomal protein S3 [K02982]
Cseg_1194: ribosomal protein S4 [K02986]
Cseg_1508: ribosomal protein S5 [K02988]
Cseg_2309: ribosomal protein S6 [K02990]
Cseg_0754: ribosomal protein S7 [K02992]
Cseg_1505: ribosomal protein S8 [K02994]
Cseg_1678: ribosomal protein S9 [K02996]
Cseg_1490: ribosomal protein S10 [K02946]
Cseg_1514: 30S ribosomal protein S11 [K02948]
Cseg_0753: ribosomal protein S12 [K02950]
Cseg_1513: 30S ribosomal protein S13 [K02952]
Cseg_1504: ribosomal protein S14 [K02954]
Cseg_0036: ribosomal protein S15 [K02956]
Cseg_4143: ribosomal protein S16 [K02959]
Cseg_1500: 30S ribosomal protein S17 [K02961]
Cseg_2310: ribosomal protein S18 [K02963]
Cseg_1495: ribosomal protein S19 [K02965]
Cseg_4267: ribosomal protein S20 [K02968]
Cseg_0624: ribosomal protein S21 [K02970]
Cseg_0732: ribosomal protein L1 [K02863]
Cseg_1494: ribosomal protein L2 [K02886]
Cseg_1491: 50S ribosomal protein L3 [K02906]
Cseg_1492: ribosomal protein L4/L1e [K02926]
Cseg_1503: ribosomal protein L5 [K02931]
Cseg_1506: ribosomal protein L6 [K02933]
Cseg_2311: ribosomal protein L9 [K02939]
Cseg_0735: ribosomal protein L10 [K02864]
Cseg_0731: ribosomal protein L11 [K02867]
Cseg_0736: ribosomal protein L7/L12 [K02935]
Cseg_1677: ribosomal protein L13 [K02871]
Cseg_1501: ribosomal protein L14 [K02874]
Cseg_1510: ribosomal protein L15 [K02876]
Cseg_1498: ribosomal protein L16 [K02878]
Cseg_1516: ribosomal protein L17 [K02879]
Cseg_1507: ribosomal protein L18 [K02881]
Cseg_3955: ribosomal protein L19 [K02884]
Cseg_3231: ribosomal protein L20 [K02887]
Cseg_3837: ribosomal protein L21 [K02888]
Cseg_1496: ribosomal protein L22 [K02890]
Cseg_1493: Ribosomal protein L25/L23 [K02892]
Cseg_1502: ribosomal protein L24 [K02895]
Cseg_0552: ribosomal 5S rRNA E-loop binding protein Ctc/L25/TL5 [K02897]
Cseg_3838: ribosomal protein L27 [K02899]
Cseg_3706: ribosomal protein L28 [K02902]
Cseg_1499: ribosomal protein L29 [K02904]
Cseg_1509: ribosomal protein L30 [K02907]
Cseg_0648: ribosomal protein L31 [K02909]
Cseg_1962: ribosomal protein L32 [K02911]
Cseg_2792: ribosomal protein L33 [K02913]
Cseg_3597: ribosomal protein L34 [K02914]
Cseg_3230: ribosomal protein L35 [K02916]
Cseg_0601: ribosomal protein L36 [K02919]
